Molybdopterin biosynthesis in Haloferax volcanii DS2

Genome GCF_000025685.1 (Euryarchaeota); 10 of 12 orthologous groups present.

- ModA, ABC-type molybdate transport system, periplasmic component (COG0725): HVO_RS01785 (WP_004041165.1, 305 aa)
- ModB, ABC-type molybdate transport system, permease component (COG4149): HVO_RS01790 (WP_004041164.1, 269 aa)
- MoaA, GTP 3',8-cyclase MoaA (COG2896; EC 4.1.99.22): HVO_RS18185 (WP_004043033.1, 320 aa)
- MoaC, Molybdenum cofactor biosynthesis enzyme MoaC (COG0315; EC 4.6.1.17): HVO_RS11190 (WP_004043591.1, 175 aa)
- MoaE, Molybdopterin synthase catalytic subunit MoaE (COG0314; EC 2.8.1.12): HVO_RS13645 (WP_004041746.1, 261 aa)
- MoaD, Molybdopterin synthase sulfur carrier subunit MoaD (COG1977; EC 2.8.1.12): HVO_RS15175 (WP_004042069.1, 92 aa), HVO_RS17345 (WP_004042720.1, 87 aa)
- MobA, Molybdopterin-guanine dinucleotide biosynthesis protein A (COG0746; EC 2.7.7.77): HVO_RS01210 (WP_013034985.1, 203 aa), HVO_RS01780 (WP_004041166.1, 252 aa)
- ThiF, Molybdopterin biosynthesis adenylyltransferase (COG0476; EC 2.7.7.80): HVO_RS07380 (WP_004044375.1, 270 aa)
- MoeA, Molybdopterin Mo-transferase (COG0303; EC 2.10.1.1): HVO_RS15790 (WP_004042197.1, 406 aa), HVO_RS15795 (WP_013035522.1, 634 aa)
- MoaB, Molybdopterin adenylyltransferase MoaB/MogA (COG0521; EC 2.7.7.75): HVO_RS17470 (WP_004042766.1, 194 aa)
Not found in this genome: ModC (COG4148), MobB (COG1763)
